Tricarboxylic acid cycle in Roseimaritima multifibrata

Class: Carbohydrate metabolism. Proteins placed by automatic annotation (unreviewed entries).

Sub-pathway: (S)-malate from fumarate
Step 1 of 1: fumarate hydratase (EC 4.2.1.2). Genes: fumC (FF011L_43890, A0A517ML27)
  (S)-malate = fumarate + H2O [RHEA:12460]

Sub-pathway: isocitrate from oxaloacetate
Step 1 of 2: citrate synthase (unknown stereospecificity) (EC 2.3.3.16); citrate (Si)-synthase (EC 2.3.3.1). Genes: gltA2 (FF011L_40800, A0A517MKH7)
  oxaloacetate + acetyl-CoA + H2O = citrate + CoA + H(+) [RHEA:16845]
Step 2 of 2: aconitate hydratase (EC 4.2.1.3); 2-methylisocitrate dehydratase (EC 4.2.1.99). Genes: acn (FF011L_15670, A0A517MD54)
  citrate = D-threo-isocitrate [RHEA:10336]
  (2S,3R)-3-hydroxybutane-1,2,3-tricarboxylate = 2-methyl-cis-aconitate + H2O [RHEA:17941]

Sub-pathway: succinate from succinyl-CoA (ligase route)
Step 1 of 1: succinate--CoA ligase (ADP-forming) (EC 6.2.1.5); succinate--CoA ligase (GDP-forming) (EC 6.2.1.4). Genes: sucC (FF011L_44960, A0A517MLC2), sucD_2 (FF011L_44970, A0A517MLR1)
  succinate + ATP + CoA = succinyl-CoA + ADP + phosphate [RHEA:17661]
  GTP + succinate + CoA = succinyl-CoA + GDP + phosphate [RHEA:22120]
